MapMan bin: Chromatin organisation > nucleosome remodeling > SWR1 chromatin remodeling complex > methylation reader component MBD9
Species: Manihot esculenta
Database: MapMan bin assignment (MapMan store resource 540)
Identifier: 12.4.4.6
Parent bin: Chromatin organisation > nucleosome remodeling > SWR1 chromatin remodeling complex

Genes assigned to this bin (2):
- LOC110602473 (methyl-CpG-binding domain-containing protein 9)
- LOC110627966 (methyl-CpG-binding domain-containing protein 9)
